Organism: Desulfobaculum xiamenense. Proteins placed by automatic annotation (unreviewed entries).

Other members. Genes: lspA (GGQ74_000500, A0A846QID4)

Pathway: lipoprotein biosynthesis (signal peptide cleavage) (protein modification) in Desulfobaculum xiamenense.
